Protein ubiquitination in Beta vulgaris subsp. vulgaris

Class: Protein modification. Proteins placed by automatic annotation (unreviewed entries).

Other members. Genes: BVRB_022800 (A0A0J8AZV4), BVRB_016990 (A0A0J8B0T5), BVRB_011510 (A0A0J8B2G4), BVRB_022860 (A0A0J8B356), BVRB_003780 (A0A0J8B407), BVRB_002210 (A0A0J8B4J4), BVRB_9g226140 (A0A0J8B540), BVRB_012900 (A0A0J8B5A5), BVRB_8g201910 (A0A0J8B6E6), BVRB_006020 (A0A0J8B7A2), BVRB_5g125830 (A0A0J8B8H5), BVRB_8g201840 (A0A0J8B9C2), BVRB_5g125650 (A0A0J8B9H5), BVRB_8g201570 (A0A0J8B9Q7), BVRB_6g156040 (A0A0J8BBH3), BVRB_4g096870 (A0A0J8BD21), BVRB_2g045770 (A0A0J8BDC9), BVRB_2g047330 (A0A0J8BE46), BVRB_1g020860 (A0A0J8BEL0), BVRB_3g068000 (A0A0J8BFX0), BVRB_4g087040 (A0A0J8CH82), BVRB_015450 (A0A0J8DVA1), BVRB_008330 (A0A0J8DX31), BVRB_005560 (A0A0J8DXW0), BVRB_8g200020 (A0A7G2RM84)
